Bacterial secretion system - Francisella tularensis subsp. novicida U112
KEGG pathway ftn03070
Organism: Francisella tularensis subsp. novicida U112 (Prokaryotes > Bacteria > other Gammaproteobacteria > Francisella)
Genes are placed on KEGG's reference pathway by orthology. The organism may not use every step.
Class: Environmental Information Processing > Membrane transport

[Genes]
tolC (FTN_1703): outer membrane efflux protein, tolC precursor [K12340]
secD (FTN_1095): preprotein translocase, subunit D, membrane protein [K03072]
secF (FTN_1094): preprotein translocase, subunit F, membrane protein [K03074]
secE (FTN_1574): preprotein translocase, subunit E, membrane protein [K03073]
secG (FTN_1630): preprotein translocase, subunit G, membrane protein [K03075]
secY (FTN_0259): preprotein translocase, subunit Y, membrane protein [K03076]
yajC (FTN_1096): preprotein translocase family protein [K03210]
FTN_0073: conserved membrane protein of unknown function [K03217]
secA (FTN_0672): preprotein translocase, subunit [K03070; EC 7.4.2.8]
ftsY (FTN_1595): cell division protein, signal recognition particle GTPase [K03110]
secB1 (FTN_0121): preprotein translocase, subunit [K03071]
secB2 (FTN_1510): preprotein translocase, subunit [K03071]
ffh (FTN_0843): signal recognition particle GTPase [K03106; EC 3.6.5.4]
FTN_0051: conserved protein of unknown function
